Reactions with no subsystem in Bifidobacterium psychraerophilum LMG 21775
Subsystem of EMBL GEMs Bifidobacterium psychraerophilum LMG 21775, a genome-scale metabolic model of Bifidobacterium psychraerophilum LMG 21775. It holds 16 reactions and 10 genes.

1. Alcohol dehydrogenase (ethanol, NADP) (ALCD2yi), EC 1.1.1.71
   Acetaldehyde + H+ + NADPH => Ethanol + NADP+  (cytosol)
   Genes: WP_033496284.1

2. Arsenate reductase (thioredoxin) (ASR2), EC 1.20.4.4
   Arsenate + Reduced thioredoxin => Arsenite + H2O + Oxidized thioredoxin  (cytosol)
   Genes: WP_052118900.1

3. Cysteine transaminase irreversible (CYSTAi), EC 2.6.1.3
   L-Glutamate + Mercaptopyruvate => 2-Oxoglutarate + L-Cysteine  (cytosol)
   Genes: WP_033497110.1

4. O succinylhomoserine lyase  L cysteine (SHSL1_1)
   L-Cysteine + O-Succinyl-L-homoserine => H+ + Succinate + L Cystathionine  (cytosol)

5. Cystathionine g lyase (CYSTGL_1)
   H2O + L Cystathionine => 2-Oxobutanoate + L-Cysteine + Ammonium  (cytosol)
   Genes: WP_033497689.1

6. Biomass reaction (Growth)
   0.000215957 10-Formyltetrahydrofolate + 0.497466 L-Alanine + 0.000215957 S-Adenosyl-L-methionine + 0.286451 L-Arginine + 0.233442 L-Asparagine + 0.233442 L-Aspartate + 52.4155 ATP + 0.00504062 Calcium + 0.00504062 Chloride + 0.000557809 CoA + 9.68419e-05 Co2+ + 0.129292 CTP + 0.000686609 Cu2+ + 0.0886878 L-Cysteine + 0.0253397 DATP + 0.0261638 DCTP + 0.0261638 DGTP + 0.0253397 DTTP + 0.000215957 FAD + 0.00650293 Fe2+ + 0.00756142 Fe3+ + 0.254849 L-Glutamine + 0.254849 L-Glutamate + 0.59329 Glycine + 0.208303 GTP + 47.0666 H2O + 0.0917461 L-Histidine + 0.281354 L-Isoleucine + 0.189029 Potassium + 0.436303 L-Leucine + 0.332324 L-Lysine + 0.148832 L-Methionine + 0.00840103 Magnesium + 0.000215957 5,10-Methylenetetrahydrofolate + 0.000669178 Mn2+ + 9.68419e-05 Menaquinol 8 + 0.00177318 NAD+ + 0.000432883 NADP+ + 0.179414 L-Phenylalanine + 0.214074 L-Proline + 0.000215957 Pyridoxal 5'-phosphate + 0.000215957 Riboflavin + 0.208977 L-Serine + 0.004201 Sulfate + 0.000215957 5,6,7,8-Tetrahydrofolate + 0.000215957 Thiamine diphosphate + 0.245675 L-Threonine + 0.0550478 L-Tryptophan + 0.133541 L-Tyrosine + 0.0968419 Undecaprenyl-diphospho-N-acetylmuramoyl-(N-acetylglucosamine)-L-ala-D-glu-meso-2,6-diaminopimeloyl-D-ala-D-ala + 0.139553 UTP + 0.409798 L-Valine + 0.000330231 Zinc => 52.2462 ADP + 52.2462 H+ + 52.242 Phosphate + 0.749462 Diphosphate  (cytosol)

7. Ferredoxin : nadp reductase (FRNDPR2r_1)
   H+ + NADH + 2 NADP+ + Ferredoxin (reduced form 4:2) => NAD+ + 2 NADPH + Ferredoxin (oxidized form 4:2)  (cytosol)
   Genes: WP_033494932.1

8. 3 hydroxyacyl CoA dehydrogenase  acetoacetyl CoA (HACD1_2)
   Acetoacetyl-CoA + H+ + NADH <=> NAD+ + S 3 Hydroxybutyryl CoA  (cytosol)

9. 3 hydroxyacyl CoA dehydratase  3 hydroxybutanoyl CoA (ECOAH1_2)
   S 3 Hydroxybutyryl CoA <=> Crotonoyl-CoA + H2O  (cytosol)

10. Hydroxymethylglutaryl CoA synthase (ir) (HMGCOASi), EC 2.3.3.10
   Acetoacetyl-CoA + Acetyl-CoA + H2O => CoA + H+ + Hydroxymethylglutaryl CoA  (cytosol)

11. Hydroxymethylglutaryl CoA reductase (ir) (HMGCOARi), EC 1.1.1.34
   2 H+ + 2 NADPH + Hydroxymethylglutaryl CoA => CoA + 2 NADP+ + R Mevalonate  (cytosol)

12. Acetohydroxy acid isomeroreductase (KARA1i), EC 1.1.1.86
   (S)-2-Acetolactate + H+ + NADPH => (R)-2,3-Dihydroxy-3-methylbutanoate + NADP+  (cytosol)
   Genes: WP_033497227.1

13. Nicotinate phosphoribosyltransferase (NCTPPRT)
   Nicotinate D-ribonucleotide + Diphosphate <=> H+ + Nicotinate + 5-Phospho-alpha-D-ribose 1-diphosphate  (cytosol)
   Genes: WP_081884016.1

14. Phosphoglycerate kinase (PGK_1)
   3-Phospho-D-glyceroyl phosphate + ADP <=> 3-Phospho-D-glycerate + ATP  (cytosol)
   Genes: WP_033496353.1

15. Phosphoglycerate mutase (PGM_1), EC 5.4.2.12
   3-Phospho-D-glycerate <=> D-Glycerate 2-phosphate  (cytosol)
   Genes: WP_033497521.1

16. PPGKr, EC 3.1.3.9
   D-Glucose 6-phosphate + H2O => D-Glucose + Phosphate  (cytosol)
   Genes: WP_033496619.1

Genes: WP_033496284.1, WP_052118900.1, WP_033497110.1, WP_033497689.1, WP_033494932.1, WP_033497227.1, WP_081884016.1, WP_033496353.1, WP_033497521.1, WP_033496619.1